Asparagine biosynthesis in Rhizobacter gummiphilus NS21

Genome GCF_002116905.1 (Betaproteobacteria); 1 of 2 orthologous groups present.

- AsnB, Asparagine synthetase B (glutamine-hydrolyzing) (COG0367; EC 6.3.5.4): A4W93_RS26975 (WP_085753551.1, 647 aa)
  L-aspartate + L-glutamine + ATP + H2O = L-asparagine + L-glutamate + AMP + diphosphate + H(+)
Not found in this genome: AsnA (COG2502)
